# Benzoate degradation - Enterococcus cecorum
KEGG pathway ecec00362
Organism: Enterococcus cecorum (Prokaryotes > Bacteria > Bacilli > Enterococcus)
Projected from a reference pathway through KEGG orthologs, so not all of it need apply to this organism.
Class: Metabolism > Xenobiotics biodegradation and metabolism

## Reactions
* Catechol => 2-Hydroxymuconate semialdehyde. Catechol + Oxygen <=> 2-Hydroxymuconate semialdehyde (R00816, EC 1.13.11.2). Catalysed by catechol 2,3-dioxygenase: catE (NCTC12421_00110), NCTC12421_02120.
* 2-Hydroxymuconate <=> gamma-Oxalocrotonate (R03966, EC 5.3.2.6). Catalysed by 4-oxalocrotonate tautomerase: NCTC12421_01402.
* Glutaconyl-1-CoA => Crotonoyl-CoA. Glutaconyl-1-CoA <=> Crotonoyl-CoA + CO2 (R03028, EC 1.3.8.6, 7.2.4.5). Catalysed by carboxybiotin decarboxylase: gcdB_1 (NCTC12421_00644), gcdB_2 (NCTC12421_01656); glutaconyl-CoA/methylmalonyl-CoA decarboxylase subunit gamma: cfiA_1 (NCTC12421_00643).
* 3-Sulfocatechol => 2-Hydroxymuconate. 3-Sulfocatechol + Oxygen + H2O <=> 2-Hydroxymuconate + Sulfite (R07795, EC 1.13.11.2). Catalysed by catechol 2,3-dioxygenase: catE, NCTC12421_02120.
